Propanoate metabolism in Lelliottia amnigena
Subsystem of Lelliottia_amnigena_S32_bc32_testmultiplegenomes (TheMEMOLab/SalmonMicrobialGenomeAtlas_SMGA), a genome-scale metabolic model of Lelliottia amnigena. It holds 6 reactions and 15 genes.

reaction | equation | compartment | EC | gene rule | PMID
Acetoacetyl Coenzyme A:Acetate Coa-Transferase | Acetoacetate + ATP + CoA → Acetoacetyl-CoA + AMP + Diphosphate | cytosol | 6.2.1.16 | Lelliottia_amnigena_S32_bc32__testmultiplegenomes.RAST.CDS.269 or Lelliottia_amnigena_S32_bc32__testmultiplegenomes.RAST.CDS.5145 | -
Acylyl-CoA reductase | H+ + NADPH + acryloyl-CoA(4-) ⇌ NADP+ + Propanoyl-CoA | cytosol | - | Lelliottia_amnigena_S32_bc32__testmultiplegenomes.RAST.CDS.3282 | -
Phosphate acetyltransferase | phosphate + Propanoyl-CoA → CoA + Propanoyl phosphate | cytosol | 2.3.1.222, 2.3.1.8 | Lelliottia_amnigena_S32_bc32__testmultiplegenomes.RAST.CDS.4468 or Lelliottia_amnigena_S32_bc32__testmultiplegenomes.RAST.CDS.4469 or Lelliottia_amnigena_S32_bc32__testmultiplegenomes.RAST.CDS.4467 | -
Propionate kinase | ADP + Propanoyl phosphate ⇌ ATP + Propionate | cytosol | 2.7.2.15 | Lelliottia_amnigena_S32_bc32__testmultiplegenomes.RAST.CDS.3442 or Lelliottia_amnigena_S32_bc32__testmultiplegenomes.RAST.CDS.3441 | -
2-Methylisocitrate Dehydratase | (Z)-but-2-ene-1,2,3-tricarboxylate + H2O ⇌ (2S,3R)-3-hydroxybutane-1,2,3-tricarboxylate | cytosol | 4.2.1.99 | Lelliottia_amnigena_S32_bc32__testmultiplegenomes.RAST.CDS.1728 or Lelliottia_amnigena_S32_bc32__testmultiplegenomes.RAST.CDS.5368 or Lelliottia_amnigena_S32_bc32__testmultiplegenomes.RAST.CDS.5369 or Lelliottia_amnigena_S32_bc32__testmultiplegenomes.RAST.CDS.1727 | -
2-Oxobutanoate formate lyase | 2-Oxobutanoate + CoA → Formate + Propanoyl-CoA | cytosol | 2.3.1, 2.3.1.54 | (Lelliottia_amnigena_S32_bc32__testmultiplegenomes.RAST.CDS.1002 or Lelliottia_amnigena_S32_bc32__testmultiplegenomes.RAST.CDS.3443 or Lelliottia_amnigena_S32_bc32__testmultiplegenomes.RAST.CDS.898) or Lelliottia_amnigena_S32_bc32__testmultiplegenomes.RAST.CDS.3443 | -

Genes: Lelliottia_amnigena_S32_bc32__testmultiplegenomes.RAST.CDS.269, Lelliottia_amnigena_S32_bc32__testmultiplegenomes.RAST.CDS.5145, Lelliottia_amnigena_S32_bc32__testmultiplegenomes.RAST.CDS.3282, Lelliottia_amnigena_S32_bc32__testmultiplegenomes.RAST.CDS.1728, Lelliottia_amnigena_S32_bc32__testmultiplegenomes.RAST.CDS.5368, Lelliottia_amnigena_S32_bc32__testmultiplegenomes.RAST.CDS.5369, Lelliottia_amnigena_S32_bc32__testmultiplegenomes.RAST.CDS.1727, Lelliottia_amnigena_S32_bc32__testmultiplegenomes.RAST.CDS.1002, Lelliottia_amnigena_S32_bc32__testmultiplegenomes.RAST.CDS.3443, Lelliottia_amnigena_S32_bc32__testmultiplegenomes.RAST.CDS.898, Lelliottia_amnigena_S32_bc32__testmultiplegenomes.RAST.CDS.3442, Lelliottia_amnigena_S32_bc32__testmultiplegenomes.RAST.CDS.3441, Lelliottia_amnigena_S32_bc32__testmultiplegenomes.RAST.CDS.4468, Lelliottia_amnigena_S32_bc32__testmultiplegenomes.RAST.CDS.4469, Lelliottia_amnigena_S32_bc32__testmultiplegenomes.RAST.CDS.4467